Organism: Brumicola nitratireducens FR1064. Proteins placed by automatic annotation (unreviewed entries).

Sub-pathway: S-methyl-5-thio-alpha-D-ribose 1-phosphate from S-methyl-5'-thioadenosine (hydrolase route)
Step 1 of 2: adenosylhomocysteine nucleosidase (EC 3.2.2.9); methylthioadenosine nucleosidase (EC 3.2.2.16). Genes: mtnN (GNIT_0872, G4QJW8)
  S-methyl-5'-thioadenosine + H2O = 5-(methylsulfanyl)-D-ribose + adenine [RHEA:13617]
  S-adenosyl-L-homocysteine + H2O = S-(5-deoxy-D-ribos-5-yl)-L-homocysteine + adenine [RHEA:17805]
  5'-deoxyadenosine + H2O = 5-deoxy-D-ribose + adenine [RHEA:29859]

Pathway: L-methionine biosynthesis via salvage pathway (amino-acid biosynthesis) in Brumicola nitratireducens FR1064.
